AGORA2 Alcaligenes faecalis NBIB 017: Starch and sucrose metabolism
Organism: Alcaligenes faecalis NBIB 017
3 reactions and 3 genes.

1. Alpha-Glucosidase, EC 3.2.1.20
   H2O + Maltose → 2 D-glucose  (cytosol)
   Genes: Alcaligenes_faecalis_NBIB_017__.RAST.CDS.1239

2. alpha,alpha-trehalose-phosphate synthase (UDP-forming), EC 2.4.1.15
   D-Glucose 6-phosphate + UDPglucose → H+ + alpha,alpha-Trehalose 6-phosphate + UDP  (cytosol)
   Genes: Alcaligenes_faecalis_NBIB_017__.RAST.CDS.3313

3. trehalose-phosphatase, EC 3.1.3.12
   H2O + alpha,alpha-Trehalose 6-phosphate → phosphate + Trehalose  (cytosol)
   Genes: Alcaligenes_faecalis_NBIB_017__.RAST.CDS.3310

Genes: Alcaligenes_faecalis_NBIB_017__.RAST.CDS.1239, Alcaligenes_faecalis_NBIB_017__.RAST.CDS.3310, Alcaligenes_faecalis_NBIB_017__.RAST.CDS.3313